Organism: Manihot esculenta
Source: CassavaCyc enzyme list, placed on PMN pathways by enzyme name (computationally predicted pathway/genome database)

Reactions in order:
1. glycerone phosphate + NAD(P)H + H+ => sn-glycerol 3-phosphate + NAD(P)+ (EC 1.1.1.94)
   no enzyme is linked to this step in the database
2. an acyl-[acyl-carrier protein] + sn-glycerol 3-phosphate => a 2-lysophosphatidate + a soluble [acyl-carrier protein] (EC 2.3.1.15)
   enzyme: acyl-acp:sn-glycerol-3-phosphate 1-O-acyltransferase, encoded by Manes.05G012900, Manes.02G157300, Manes.08G089900, Manes.11G106900, Manes.17G018849, Manes.03G205301, Manes.01G127800, Manes.04G065100, Manes.01G193000, Manes.01G230400, Manes.02G084800, Manes.09G103500, Manes.07G118400
3. a 2-lysophosphatidate + an acyl-[acyl-carrier protein] => a phosphatidate + a soluble [acyl-carrier protein] (EC 2.3.1.51)
   no enzyme is linked to this step in the database
4. CTP + a phosphatidate + H+ => a CDP-diacylglycerol + diphosphate (EC 2.7.7.41)
   enzyme: CTP:phosphatidate cytidyltransferase, encoded by Manes.02G225700, Manes.03G070940, Manes.03G136500, Manes.01G269000, Manes.15G066300
5. a CDP-diacylglycerol + sn-glycerol 3-phosphate => CMP + a phosphatidylglycerophosphate + H+ (EC 2.7.8.5)
   enzyme: phosphatidylglycerophosphate synthase, encoded by Manes.10G040100, Manes.07G105600
6. a phosphatidylglycerophosphate + H2O => a phosphatidylglycerol + phosphate (EC 3.1.3.27)
   enzyme: phosphatidylglycerophosphatase, encoded by Manes.02G084000

Genes (21): Manes.05G012900, Manes.02G157300, Manes.08G089900, Manes.11G106900, Manes.17G018849, Manes.03G205301, Manes.01G127800, Manes.04G065100, Manes.01G193000, Manes.01G230400, Manes.02G084800, Manes.09G103500, Manes.07G118400, Manes.02G225700, Manes.03G070940, Manes.03G136500, Manes.01G269000, Manes.15G066300, Manes.10G040100, Manes.07G105600, Manes.02G084000

Pathway name: phosphatidylglycerol biosynthesis I (plastidic)

Identifier: PWY4FS-7
Pathway class: Phosphatidylglycerol Biosynthesis
Sub-pathways: CDP-diacylglycerol biosynthesis II
Evidence in the reference record: computational

Summary (from the reference record of this pathway):
This pathway occurs in the plastid. Plastid envelop and thylakoid membranes are predominated by glycolipids. Phosphatidylglycerol is the the only phospholipid found in chloroplast thylakoids, and is critical for the structural and functional integrity of the thylakoid membranes. In this pathway, phosphatidylglycerol is assembled de novo from the newly synthesized fatty acids (acyl-ACPs) within the plastid. It is also referred as the prokaryotic pathway. In Arabidopsis, this pathway accounts for about 85% of phosphatidylglycerol in the plastid.
